Pathway: Taurine and hypotaurine metabolism - Battus philenor (pipe-vine swallowtail)
KEGG pathway bphi00430
Organism: Battus philenor (pipe-vine swallowtail) (Eukaryotes > Animals > Insects > Lepidoptera)
The steps and any description are KEGG's general ones. This genome's genes are matched to them by orthology.
Class: Metabolism > Metabolism of other amino acids

Reactions
* L-Cysteine => 3-Sulfino-L-alanine. L-Cysteine + Oxygen <=> 3-Sulfino-L-alanine (R00893, EC 1.13.11.20). Catalysed by cysteine dioxygenase: 137922916.
* L-Cysteate => Taurine. L-Cysteate <=> Taurine + CO2 (R01682, EC 4.1.1.15, 4.1.1.29). Catalysed by glutamate decarboxylase: Gad1 (137922804); sulfinoalanine decarboxylase / aspartate 1-decarboxylase: black (137919320), 137920299.
* Taurine => 5-L-Glutamyl-taurine. (5-L-Glutamyl)-peptide + Taurine <=> Peptide + 5-L-Glutamyl-taurine (R01687, EC 2.3.2.2). Catalysed by gamma-glutamyltranspeptidase / glutathione hydrolase: 137922189; gamma-glutamyltranspeptidase / glutathione hydrolase / leukotriene-C4 hydrolase: 137933149, 137933230, 137933299.
* 3-Sulfino-L-alanine => Hypotaurine. 3-Sulfino-L-alanine <=> Hypotaurine + CO2 (R02466, EC 4.1.1.15, 4.1.1.29). Catalysed by glutamate decarboxylase: Gad1; sulfinoalanine decarboxylase / aspartate 1-decarboxylase: black, 137920299.
* Cysteamine => Hypotaurine. Cysteamine + Oxygen <=> Hypotaurine (R02467, EC 1.13.11.19). Catalysed by cysteamine dioxygenase: 137925958.
